Pathway: Amino sugar and nucleotide sugar metabolism - Oleiphilus messinensis
KEGG pathway ome00520
Organism: Oleiphilus messinensis (Prokaryotes > Bacteria > other Gammaproteobacteria > Oleiphilus)
Projected from a reference pathway through KEGG orthologs, so not all of it need apply to this organism.
Class: Metabolism > Glycan biosynthesis and metabolism

## UDP-MurNAc biosynthesis, Fru-6P => UDP-MurNAc (module M00995, complete in this genome)
Step 1: D-Fructose 6-phosphate => D-Glucosamine 6-phosphate. L-Glutamine + D-Fructose 6-phosphate <=> L-Glutamate + D-Glucosamine 6-phosphate (R00768, EC 2.6.1.16). Catalysed by glutamine---fructose-6-phosphate transaminase (isomerizing): OLMES_5614.
Step 2: D-Glucosamine 6-phosphate <=> alpha-D-Glucosamine 1-phosphate. alpha-D-Glucosamine 1-phosphate <=> D-Glucosamine 6-phosphate (R02060, EC 5.4.2.10). Catalysed by phosphoglucosamine mutase: OLMES_1494.
Step 3: alpha-D-Glucosamine 1-phosphate => N-Acetyl-alpha-D-glucosamine 1-phosphate. Acetyl-CoA + alpha-D-Glucosamine 1-phosphate <=> CoA + N-Acetyl-alpha-D-glucosamine 1-phosphate (R05332, EC 2.3.1.157). Catalysed by bifunctional UDP-N-acetylglucosamine pyrophosphorylase / glucosamine-1-phosphate N-acetyltransferase: OLMES_5615.
Step 4: N-Acetyl-alpha-D-glucosamine 1-phosphate => UDP-N-acetyl-alpha-D-glucosamine. UTP + N-Acetyl-alpha-D-glucosamine 1-phosphate <=> Diphosphate + UDP-N-acetyl-alpha-D-glucosamine (R00416, EC 2.7.7.23). Catalysed by bifunctional UDP-N-acetylglucosamine pyrophosphorylase / glucosamine-1-phosphate N-acetyltransferase: OLMES_5615.
Step 5: UDP-N-acetyl-alpha-D-glucosamine => UDP-N-acetyl-3-(1-carboxyvinyl)-D-glucosamine. Phosphoenolpyruvate + UDP-N-acetyl-alpha-D-glucosamine <=> UDP-N-acetyl-3-(1-carboxyvinyl)-D-glucosamine + Orthophosphate (R00660, EC 2.5.1.7). Catalysed by UDP-N-acetylglucosamine 1-carboxyvinyltransferase: OLMES_1904.
Step 6: UDP-N-acetyl-3-(1-carboxyvinyl)-D-glucosamine => UDP-N-acetylmuramate. UDP-N-acetylmuramate + NAD+ <=> UDP-N-acetyl-3-(1-carboxyvinyl)-D-glucosamine + NADH + H+ (R03191, EC 1.3.1.98). Catalysed by UDP-N-acetylmuramate dehydrogenase: OLMES_2081. Alternatively: UDP-N-acetylmuramate + NADP+ <=> UDP-N-acetyl-3-(1-carboxyvinyl)-D-glucosamine + NADPH + H+ (R03192, EC 1.3.1.98). Catalysed by UDP-N-acetylmuramate dehydrogenase: OLMES_2081.

## UDP-MurNAc biosynthesis, anhMurNAc => UDP-MurNAc (module M00996, complete in this genome)
Step 1: 1,6-Anhydro-N-acetyl-beta-muramate => N-Acetylmuramic acid 6-phosphate. ATP + 1,6-Anhydro-N-acetyl-beta-muramate + H2O <=> ADP + N-Acetylmuramic acid 6-phosphate (R12755, EC 2.7.1.170). Catalysed by anhydro-N-acetylmuramic acid kinase: OLMES_4732.
Step 2: N-Acetylmuramic acid 6-phosphate => N-Acetylmuramate. N-Acetylmuramic acid 6-phosphate + H2O <=> N-Acetylmuramate + Orthophosphate (R11785, EC 3.1.3.105). Catalysed by N-acetyl-D-muramate 6-phosphate phosphatase: OLMES_3168.
Step 3: N-Acetylmuramate => N-Acetylmuramic acid alpha-1-phosphate. N-Acetylmuramate + ATP <=> N-Acetylmuramic acid alpha-1-phosphate + ADP (R11024, EC 2.7.1.221). Catalysed by N-acetylmuramate 1-kinase: OLMES_4526.
Step 4: N-Acetylmuramic acid alpha-1-phosphate => UDP-N-acetylmuramate. N-Acetylmuramic acid alpha-1-phosphate + UTP <=> UDP-N-acetylmuramate + Diphosphate (R11025, EC 2.7.7.99). Catalysed by N-acetyl-alpha-D-muramate 1-phosphate uridylyltransferase: OLMES_4527.

## GDP-Man biosynthesis, Fru-6P => GDP-Man (module M01000, complete in this genome)
Step 1: D-Fructose 6-phosphate <=> D-Mannose 6-phosphate. D-Mannose 6-phosphate <=> D-Fructose 6-phosphate (R00772, EC 5.3.1.8). Catalysed by mannose-1-phosphate guanylyltransferase / mannose-6-phosphate isomerase: OLMES_1958, OLMES_4489.
Step 2: D-Mannose 6-phosphate <=> D-Mannose 1-phosphate (R01818, EC 5.4.2.8). Catalysed by phosphomannomutase: OLMES_0886; phosphomannomutase / phosphoglucomutase: OLMES_4566.
Step 3: D-Mannose 1-phosphate <=> GDP-mannose. GTP + D-Mannose 1-phosphate <=> Diphosphate + GDP-mannose (R00885, EC 2.7.7.13). Catalysed by mannose-1-phosphate guanylyltransferase / mannose-6-phosphate isomerase: OLMES_1958, OLMES_4489.

## UDP-GlcA/GalA biosynthesis, UDP-Glc => UDP-GlcA => UDP-GalA (module M00999, complete in this genome)
Step 1: UDP-glucose => UDP-glucuronate. UDP-glucose + H2O + 2 NAD+ <=> UDP-glucuronate + 2 NADH + 2 H+ (R00286, EC 1.1.1.22). Catalysed by UDPglucose 6-dehydrogenase: OLMES_2117, OLMES_3116.
Step 2: UDP-glucuronate <=> UDP-D-galacturonate (R01385, EC 5.1.3.6). Catalysed by UDP-glucuronate 4-epimerase: OLMES_2575.

## UDP-Glc biosynthesis, Glc => UDP-Glc (module M00549, partly present)
Step 1: alpha-D-Glucose => alpha-D-Glucose 6-phosphate. Reaction R01786 or R02189. No gene is listed for this step.
Step 2: alpha-D-Glucose 6-phosphate <=> D-Glucose 1-phosphate. D-Glucose 1-phosphate <=> alpha-D-Glucose 6-phosphate (R00959, EC 5.4.2.2). Catalysed by phosphomannomutase / phosphoglucomutase: OLMES_4566.
Step 3: D-Glucose 1-phosphate <=> UDP-glucose. UTP + D-Glucose 1-phosphate <=> Diphosphate + UDP-glucose (R00289, EC 2.7.7.9). Catalysed by UTP--glucose-1-phosphate uridylyltransferase: OLMES_2943.

## Further reactions
UDP-glucose <=> UDP-alpha-D-galactose (R00291, EC 5.1.3.2). Catalysed by UDP-glucose 4-epimerase: OLMES_2141, OLMES_2545.
UDP-N-acetyl-alpha-D-glucosamine <=> UDP-N-acetyl-D-mannosamine (R00420, EC 5.1.3.14). Catalysed by UDP-N-acetylglucosamine 2-epimerase (non-hydrolysing): OLMES_1932, OLMES_2090.
N-Acetyl-D-glucosamine => N-Acetyl-alpha-D-glucosamine 1-phosphate. N-Acetyl-D-glucosamine + ATP <=> N-Acetyl-alpha-D-glucosamine 1-phosphate + ADP (R08968, EC 2.7.1.162, 2.7.1.-). Catalysed by N-acetylmuramate 1-kinase: OLMES_4526.
Chitobiose => N-Acetyl-D-glucosamine. Chitobiose + H2O <=> 2 N-Acetyl-D-glucosamine (R00022, EC 3.2.1.52). Catalysed by beta-N-acetylhexosaminidase: OLMES_2975.
alpha-D-Glucose 6-phosphate <=> beta-D-Fructose 6-phosphate (R02740, EC 5.3.1.9). Catalysed by glucose-6-phosphate isomerase: OLMES_4605.
alpha-D-Glucose 6-phosphate <=> D-Fructose 6-phosphate (R13199, EC 5.3.1.9). Catalysed by glucose-6-phosphate isomerase: OLMES_4605.
D-Glucose 1-phosphate <=> CDP-glucose. CTP + D-Glucose 1-phosphate <=> Diphosphate + CDP-glucose (R00956, EC 2.7.7.33). Catalysed by glucose-1-phosphate cytidylyltransferase: OLMES_1934.
D-Glucose 1-phosphate => dTDP-glucose. dTTP + D-Glucose 1-phosphate <=> Diphosphate + dTDP-glucose (R02328, EC 2.7.7.24). Catalysed by glucose-1-phosphate thymidylyltransferase: OLMES_2119.
GDP-mannose => GDP-D-mannuronate. GDP-mannose + H2O + 2 NAD+ <=> GDP-D-mannuronate + 2 NADH + 2 H+ (R00880, EC 1.1.1.132). Catalysed by GDP-mannose 6-dehydrogenase: OLMES_2098, OLMES_4477.
GDP-mannose <=> GDP-L-galactose (R00889, EC 5.1.3.18). Catalysed by GDP-D-mannose 3', 5'-epimerase: OLMES_0399.
GDP-mannose <=> GDP-L-gulose (R07672, EC 5.1.3.18). Catalysed by GDP-D-mannose 3', 5'-epimerase: OLMES_0399.
D-Fructose => D-Fructose 6-phosphate. ATP + D-Fructose <=> ADP + D-Fructose 6-phosphate (R00760, EC 2.7.1.4). Catalysed by fructokinase: OLMES_3602.

## Modules complete in this genome
UDP-GlcNAc biosynthesis, prokaryotes, Fru-6P => UDP-GlcNAc (M00909)
UDP-MurNAc biosynthesis, Fru-6P => UDP-MurNAc (M00995)
UDP-GlcA/GalA biosynthesis, UDP-Glc => UDP-GlcA => UDP-GalA (M00999)
UDP-MurNAc biosynthesis, anhMurNAc => UDP-MurNAc (M00996)
GDP-Man biosynthesis, Fru-6P => GDP-Man (M01000)
